Organism: Punica granatum
Source: MapMan bin assignment (PLAZA 5.0)

Genes assigned to this bin (1):
- PGR119G0308

MapMan bin: Vesicle trafficking > ER export trafficking > Coat protein II (COPII) coatomer machinery > coat protein recruiting > guanyl-nucleotide exchange factor (Sec12)
Identifier: 22.1.1.2.2
Parent bin: Vesicle trafficking > ER export trafficking > Coat protein II (COPII) coatomer machinery > coat protein recruiting
